L-proline biosynthesis in Clostridium tarantellae

Class: Amino-acid biosynthesis. Proteins placed by automatic annotation (unreviewed entries).

Sub-pathway: L-glutamate 5-semialdehyde from L-glutamate
Step 1 of 2: glutamate 5-kinase (EC 2.7.2.11). Genes: proB (GBZ86_11075, A0A6I1MTV5)
  L-glutamate + ATP = L-glutamyl 5-phosphate + ADP [RHEA:14877]
Step 2 of 2: glutamate-5-semialdehyde dehydrogenase (EC 1.2.1.41). Genes: proA (GBZ86_11080, A0A6I1MPZ7)
  L-glutamate 5-semialdehyde + phosphate + NADP(+) = L-glutamyl 5-phosphate + NADPH + H(+) [RHEA:19541]

Sub-pathway: L-proline from L-glutamate 5-semialdehyde
Step 1 of 1: pyrroline-5-carboxylate reductase (EC 1.5.1.2). Genes: proC (GBZ86_05305, A0A6I1MSE1)
  L-proline + NADP(+) = (S)-1-pyrroline-5-carboxylate + NADPH + 2 H(+) [RHEA:14109]
  L-proline + NAD(+) = (S)-1-pyrroline-5-carboxylate + NADH + 2 H(+) [RHEA:14105]
